7,8-dihydroneopterin triphosphate biosynthesis in Advenella incenata

Class: Cofactor biosynthesis. Proteins placed by automatic annotation (unreviewed entries).

Sub-pathway: 7,8-dihydroneopterin triphosphate from GTP
Step 1 of 1: GTP cyclohydrolase I (EC 3.5.4.16). Genes: EV681_3891 (A0A4Q7VDR3), folE2 (EV681_3846, A0A4Q7VDV1)
  GTP + H2O = 7,8-dihydroneopterin 3'-triphosphate + formate + H(+) [RHEA:17473]
